XMP biosynthesis via de novo pathway in Propionimicrobium lymphophilum ACS-093-V-SCH5

Class: Purine metabolism. Proteins placed by automatic annotation (unreviewed entries).

Sub-pathway: XMP from IMP
Step 1 of 1: IMP dehydrogenase (EC 1.1.1.205). Genes: guaB (HMPREF9306_00577, S2VZU6)
  IMP + NAD(+) + H2O = XMP + NADH + H(+) [RHEA:11708]
